Organism: Vigna angularis

Inferred computationally, by protein orthology, from the curated rice pathway; names of forms and residue numbers follow that pathway's proteins.

Steps in order:

(1) Arginine decarboxylase
L-Arg -> CO2 + AGM
Location: cytosol
Enzyme or catalyst: LOC108331689, arginine decarboxylase activity (EC 4.1.1.19)
Where:
  L-Arg = L-argininium(1+)
  AGM = agmatinium(2+)
Next: step 2

(2) Agmatine deiminase
AGM + H2O -> NH3 + N-Carbamoylputrescine
Location: cytosol
Enzyme or catalyst: LOC108319654, agmatine deiminase activity (EC 3.5.3.12)
Next: step 3

(3) N-carbamoylputrescine amidase
N-Carbamoylputrescine + H2O -> Putrescine + CO2 + NH3
Location: cytosol
Enzyme or catalyst: LOC108333084, N-carbamoylputrescine amidase activity (EC 3.5.1.53)
Where:
  Putrescine = 1,4-butanediammonium
Leads on, in another pathway, to: Spermidine synthase

Members (3): LOC108319654, LOC108331689, LOC108333084

These steps make up the pathway: Putrescine biosynthesis II
Plant Reactome R-VAN-1119304; GO: obsolete putrescine biosynthetic process from arginine (GO:0033388)

Parent pathway: Amine and polyamine biosynthesis